Secondary metabolism > betaines > glycinebetaine biosynthesis > choline monooxygenase
Tarenaya hassleriana, MapMan bin assignment (PLAZA 5.0)

Identifier: 9.3.1.1
Parent bin: Secondary metabolism > betaines > glycinebetaine biosynthesis

Genes assigned to this bin (1):
- THA.LOC104814643
